Thiamine diphosphate biosynthesis in Mytilinidion resinicola

Class: Cofactor biosynthesis. Proteins placed by automatic annotation (unreviewed entries).

Sub-pathway: thiamine diphosphate from thiamine
Step 1 of 1: thiamine diphosphokinase (EC 2.7.6.2). Genes: BDZ99DRAFT_484066 (A0A6A6Z9S2)
  thiamine + ATP = thiamine diphosphate + AMP + H(+) [RHEA:11576]

Sub-pathway: thiamine phosphate from 4-amino-2-methyl-5-diphosphomethylpyrimidine and 4-methyl-5-(2-phosphoethyl)-thiazole
Step 1 of 1: thiamine phosphate synthase (EC 2.5.1.3); hydroxyethylthiazole kinase (EC 2.7.1.50). Genes: BDZ99DRAFT_511791 (A0A6A6Y7S1)
  4-methyl-5-(2-phosphooxyethyl)-thiazole + 4-amino-2-methyl-5-(diphosphooxymethyl)pyrimidine + H(+) = thiamine phosphate + diphosphate [RHEA:22328]
  2-[(2R,5Z)-2-carboxy-4-methylthiazol-5(2H)-ylidene]ethyl phosphate + 4-amino-2-methyl-5-(diphosphooxymethyl)pyrimidine + 2 H(+) = thiamine phosphate + CO2 + diphosphate [RHEA:47844]
  2-(2-carboxy-4-methylthiazol-5-yl)ethyl phosphate + 4-amino-2-methyl-5-(diphosphooxymethyl)pyrimidine + 2 H(+) = thiamine phosphate + CO2 + diphosphate [RHEA:47848]
  5-(2-hydroxyethyl)-4-methylthiazole + ATP = 4-methyl-5-(2-phosphooxyethyl)-thiazole + ADP + H(+) [RHEA:24212]

Not placed at a step:
Member. Genes: BDZ99DRAFT_512475 (A0A6A6Y0S7), BDZ99DRAFT_466307 (A0A6A6YDU1)
  N(6)-(pyridoxal phosphate)-L-lysyl-[4-amino-5-hydroxymethyl-2-methylpyrimidine phosphate synthase] + L-histidyl-[4-amino-5-hydroxymethyl-2-methylpyrimidine phosphate synthase] + 2 Fe(3+) + 4 H2O = L-lysyl-[4-amino-5-hydroxymethyl-2-methylpyrimidine phosphate synthase] + (2S)-2-amino-5-hydroxy-4-oxopentanoyl-[4-amino-5-hydroxymethyl-2-methylpyrimidine phosphate synthase] + 4-amino-2-methyl-5-(phosphooxymethyl)pyrimidine + 3-oxopropanoate + 2 Fe(2+) + 2 H(+) [RHEA:65756]
